# ATP-dependent chromatin remodeling - Opisthorchis viverrini (Southeast Asian liver fluke)
KEGG pathway ovi03082
Organism: Opisthorchis viverrini (Southeast Asian liver fluke) (Eukaryotes > Animals > other Protostomes > Flatworms)
Projected from a reference pathway through KEGG orthologs, so not all of it need apply to this organism.
Only part of this genome's gene assignments is listed here.
Class: Genetic Information Processing > Chromosome

Genes
- T265_11110: hypothetical protein [K02326; EC 2.7.7.7]
- T265_01989: hypothetical protein [K04499; EC 5.6.2.4]
- T265_00570: hypothetical protein [K05692]
- T265_00571: hypothetical protein [K05692]
- T265_00572: hypothetical protein [K05692]
- T265_05522: hypothetical protein [K05692]
- T265_09499: hypothetical protein [K05692]
- T265_09500: hypothetical protein [K05692]
- T265_09501: hypothetical protein [K05692]
- T265_09602: hypothetical protein [K05692]
- T265_09603: hypothetical protein [K05692]
- T265_11028: hypothetical protein [K05692]
- T265_15320: hypothetical protein [K05692]
- T265_09811: hypothetical protein [K06067; EC 3.5.1.98]
- T265_15568: hypothetical protein [K08874]
- T265_02926: hypothetical protein [K10752]
- T265_04863: hypothetical protein [K11304; EC 2.3.1.48]
- T265_14652: hypothetical protein [K11338; EC 5.6.2.3]
- T265_11517: hypothetical protein [K11590]
- T265_02371: hypothetical protein [K11648]
- T265_03399: hypothetical protein [K11649]
- T265_07270: hypothetical protein [K11650]
- T265_02983: hypothetical protein [K11651]
- T265_12763: hypothetical protein [K11652]
- T265_07301: hypothetical protein [K11653]
- T265_00769: hypothetical protein [K11654; EC 5.6.2.-]
- T265_13978: hypothetical protein [K11661; EC 5.6.2.-]
- T265_15060: hypothetical protein [K11674]
- T265_05798: hypothetical protein [K11757]
- T265_03195: hypothetical protein [K11765]
- T265_13279: hypothetical protein [K13196]
- T265_03909: hypothetical protein [K22197]
